# Riboflavin metabolism - Bacteroides sp. CACC 737
KEGG pathway bace00740
Organism: Bacteroides sp. CACC 737 (Prokaryotes > Bacteria > Bacteroidota > Bacteroides)
Genes are placed on KEGG's reference pathway by orthology. The organism may not use every step.
Only part of this genome's gene assignments is listed here.
Class: Metabolism > Metabolism of cofactors and vitamins

[Reactions]
2,5-Diamino-6-(5-phospho-D-ribosylamino)pyrimidin-4(3H)-one => 5-Amino-6-(5'-phosphoribosylamino)uracil. 2,5-Diamino-6-(5-phospho-D-ribosylamino)pyrimidin-4(3H)-one + H2O <=> 5-Amino-6-(5'-phosphoribosylamino)uracil + Ammonia (R03459, EC 3.5.4.26). Catalysed by diaminohydroxyphosphoribosylaminopyrimidine deaminase / 5-amino-6-(5-phosphoribosylamino)uracil reductase: ribD (H1A11_13570).
5-Amino-6-(5'-phosphoribosylamino)uracil => 5-Amino-6-(5'-phospho-D-ribitylamino)uracil. 5-Amino-6-(5'-phospho-D-ribitylamino)uracil + NADP+ <=> 5-Amino-6-(5'-phosphoribosylamino)uracil + NADPH + H+ (R03458, EC 1.1.1.193). Catalysed by diaminohydroxyphosphoribosylaminopyrimidine deaminase / 5-amino-6-(5-phosphoribosylamino)uracil reductase: ribD.
D-Ribulose 5-phosphate => L-3,4-Dihydroxybutan-2-one 4-phosphate. D-Ribulose 5-phosphate <=> L-3,4-Dihydroxybutan-2-one 4-phosphate + Formate (R07281, EC 4.1.99.12). Catalysed by 3,4-dihydroxy 2-butanone 4-phosphate synthase: ribB (H1A11_13970).
